# Secondary metabolism > terpenoids > carotenoid biosynthesis > carotenes > lycopene beta cyclase (LCY-b)

Organism: Beta vulgaris subsp. vulgaris
Source: MapMan bin assignment (MapMan store resource 534)

Genes assigned to this bin (1):
- bv3_062500_fcof

Identifier: 9.1.6.1.6
Parent bin: Secondary metabolism > terpenoids > carotenoid biosynthesis > carotenes
